Phosphatidylethanolamine biosynthesis in Pseudomonas moorei

Class: Phospholipid metabolism. Proteins placed by automatic annotation (unreviewed entries).

Sub-pathway: phosphatidylethanolamine from CDP-diacylglycerol
Step 2 of 2: phosphatidylserine decarboxylase (EC 4.1.1.65). Genes: psd (SAMN04490195_6011, A0A1H1J9N4)
  a 1,2-diacyl-sn-glycero-3-phospho-L-serine + H(+) = a 1,2-diacyl-sn-glycero-3-phosphoethanolamine + CO2 [RHEA:20828]
